One subsystem of EMBL GEMs Vagococcus lutrae LBD1, a genome-scale metabolic model of Vagococcus lutrae LBD1: 8 reactions and 6 genes.
The model file names no subsystems; reactions are grouped by the subsystem or pathway that their identifiers have in BiGG, VMH, KEGG or MetaCyc, so a group may be only a fragment of its pathway.

reaction | equation | compartment | EC | gene rule | PMID
Dihydrofolate reductase | 7,8-Dihydrofolate + NADP+ ⇌ NADPH + Folate | cytosol | - | WP_023606212.1 | -
Formate-tetrahydrofolate ligase | ATP + Formate + 5,6,7,8-Tetrahydrofolate → 10-Formyltetrahydrofolate + ADP + Phosphate | cytosol | 6.3.4.3 | WP_023607001.1 | -
Methenyltetrahydrofolate cyclohydrolase | H2O + 5,10-Methenyltetrahydrofolate ⇌ 10-Formyltetrahydrofolate + H+ | cytosol | 3.5.4.9 | WP_023607001.1 or WP_038100395.1 or WP_084207132.1 | -
Glycolaldehyde dehydrogenase | Glycolaldehyde + H2O + NAD+ → Glycolate + 2 H+ + NADH | cytosol | 1.2.1.21 | - | -
Methylenetetrahydrofolate dehydrogenase (NADP) | 5,10-Methylenetetrahydrofolate + NADP+ ⇌ 5,10-Methenyltetrahydrofolate + NADPH | cytosol | 1.5.1.5 | WP_038100395.1 | -
Tetrahydrofolate aminomethyltransferase | H2O + 5,10-Methenyltetrahydrofolate → 5-Formyltetrahydrofolate + H+ | cytosol | 2.1.2.10 | WP_023605791.1 | -
Aminomethyltransferase | 5-Formyltetrahydrofolate + H+ → H2O + 5,10-Methenyltetrahydrofolate | cytosol | 2.1.2.10 | WP_023605742.1 | -
5 formethyltetrahydrofolate cyclo ligase | 5-Formyltetrahydrofolate + ATP → ADP + 5,10-Methenyltetrahydrofolate + Phosphate | cytosol | 6.3.3.2 | WP_023605742.1 | -

Genes: WP_023606212.1, WP_023605742.1, WP_023607001.1, WP_038100395.1, WP_084207132.1, WP_023605791.1

Subsystem: Folate Metabolism